A KEGG organism pathway
Organism: Bosea vaviloviae (Prokaryotes > Bacteria > Alphaproteobacteria > Allobosea)
Genes are placed on KEGG's reference pathway by orthology. The organism may not use every step.

[Genes]
* BHK69_23185: DNA-directed RNA polymerase subunit beta [K03043; EC 2.7.7.6]
* BHK69_23180: DNA-directed RNA polymerase subunit beta' [K03046; EC 2.7.7.6]
* BHK69_23020: DNA-directed RNA polymerase subunit alpha [K03040; EC 2.7.7.6]
* BHK69_16760: DNA-directed RNA polymerase subunit omega [K03060; EC 2.7.7.6]

This pathway is RNA polymerase - Bosea vaviloviae.
KEGG pathway bvv03020
Class: Genetic Information Processing > Transcription
